D-erythroascorbate biosynthesis in Coniochaeta ligniaria NRRL 30616

Class: Cofactor biosynthesis. Proteins placed by automatic annotation (unreviewed entries).

Sub-pathway: dehydro-D-arabinono-1,4-lactone from D-arabinose
Step 2 of 2: D-arabinono-1,4-lactone oxidase (EC 1.1.3.37). Genes: CONLIGDRAFT_291027 (A0A1J7IT22)
  D-arabinono-1,4-lactone + O2 = dehydro-D-arabinono-1,4-lactone + H2O2 + H(+) [RHEA:23756]

Not placed at a step:
Other members. Genes: CONLIGDRAFT_692521 (A0A1J7I7W7)
